Pentose phosphate pathway - Apilactobacillus apinorum
KEGG pathway aapn00030
Organism: Apilactobacillus apinorum (Prokaryotes > Bacteria > Bacilli > Apilactobacillus)
Derived from the reference map by orthology, which does not show that the pathway is active here.
Class: Metabolism > Carbohydrate metabolism

The pentose phosphate pathway is a process of glucose turnover that produces NADPH as reducing equivalents and pentoses as essential parts of nucleotides. There are two different phases in the pathway. One is irreversible oxidative phase in which glucose-6P is converted to ribulose-5P by oxidative decarboxylation, and NADPH is generated. The other is reversible non-oxidative phase in which phosphorylated sugars are interconverted to generate xylulose-5P, ribulose-5P, and ribose-5P. Phosphoribosyl pyrophosphate (PRPP) formed from ribose-5P is an activated compound used in the biosynthesis of histidine and purine/pyrimidine nucleotides. This pathway map also shows the Entner-Doudoroff pathway where 6-P-gluconate is dehydrated and then cleaved into pyruvate and glyceraldehyde-3P.

Pentose phosphate pathway, oxidative phase, glucose-6P => ribulose-5P (module M00006, complete in this genome):
(1) beta-D-Glucose 6-phosphate => D-Glucono-1,5-lactone 6-phosphate. beta-D-Glucose 6-phosphate + NADP+ <=> D-Glucono-1,5-lactone 6-phosphate + NADPH + H+ (R02736, EC 1.1.1.363, 1.1.1.49). Catalysed by glucose-6-phosphate 1-dehydrogenase: AAPFHON13_00710. Alternatively: beta-D-Glucose 6-phosphate + NAD+ <=> D-Glucono-1,5-lactone 6-phosphate + NADH + H+ (R10907, EC 1.1.1.363). Catalysed by glucose-6-phosphate 1-dehydrogenase: AAPFHON13_00710.
(2) D-Glucono-1,5-lactone 6-phosphate => 6-Phospho-D-gluconate. D-Glucono-1,5-lactone 6-phosphate + H2O <=> 6-Phospho-D-gluconate (R02035, EC 3.1.1.31). Catalysed by 6-phosphogluconolactonase: AAPFHON13_11440.
(3) 6-Phospho-D-gluconate => D-Ribulose 5-phosphate. 6-Phospho-D-gluconate + NADP+ <=> D-Ribulose 5-phosphate + CO2 + NADPH + H+ (R01528, EC 1.1.1.44). Catalysed by 6-phosphogluconate dehydrogenase: AAPFHON13_00700. Alternatively: 6-Phospho-D-gluconate + NAD+ <=> D-Ribulose 5-phosphate + CO2 + NADH + H+ (R10221, EC 1.1.1.343). Catalysed by 6-phosphogluconate dehydrogenase: AAPFHON13_00700.

Pentose phosphate pathway (Pentose phosphate cycle) (module M00004, partly present):
(1) beta-D-Glucose 6-phosphate => D-Glucono-1,5-lactone 6-phosphate. Reaction R02736 (AAPFHON13_00710), as in step 1 of module M00006. Alternatively: Reaction R10907 (AAPFHON13_00710), as in step 1 of module M00006.
(2) D-Glucono-1,5-lactone 6-phosphate => 6-Phospho-D-gluconate. Reaction R02035 (AAPFHON13_11440), as in step 2 of module M00006.
(3) 6-Phospho-D-gluconate => D-Ribulose 5-phosphate. Reaction R01528 (AAPFHON13_00700), as in step 3 of module M00006. Alternatively: Reaction R10221 (AAPFHON13_00700), as in step 3 of module M00006.
(4) D-Ribulose 5-phosphate <=> D-Xylulose 5-phosphate (R01529, EC 5.1.3.1). Catalysed by ribulose-phosphate 3-epimerase: AAPFHON13_06860.
(5) From the product of step 3: D-Ribulose 5-phosphate <=> D-Ribose 5-phosphate. D-Ribose 5-phosphate <=> D-Ribulose 5-phosphate (R01056, EC 5.3.1.6). Catalysed by ribose 5-phosphate isomerase A: AAPFHON13_03410.
(6) D-Ribose 5-phosphate + D-Xylulose 5-phosphate <=> Sedoheptulose 7-phosphate + D-Glyceraldehyde 3-phosphate. Reaction R01641. No gene is listed for this step.
(7) Sedoheptulose 7-phosphate + D-Glyceraldehyde 3-phosphate <=> D-Erythrose 4-phosphate + D-Fructose 6-phosphate. Reaction R08575. No gene is listed for this step.
(8) D-Erythrose 4-phosphate + D-Xylulose 5-phosphate <=> D-Fructose 6-phosphate + D-Glyceraldehyde 3-phosphate. Reaction R01067. No gene is listed for this step.
(9) D-Fructose 6-phosphate <=> alpha-D-Glucose 6-phosphate. alpha-D-Glucose 6-phosphate <=> D-Fructose 6-phosphate (R13199, EC 5.3.1.9). Catalysed by glucose-6-phosphate isomerase: AAPFHON13_01180.
(10) alpha-D-Glucose 6-phosphate <=> beta-D-Glucose 6-phosphate (R02739, EC 5.3.1.9). Catalysed by glucose-6-phosphate isomerase: AAPFHON13_01180.

Further reactions:
  D-Ribose 5-phosphate <=> 5-Phospho-alpha-D-ribose 1-diphosphate. ATP + D-Ribose 5-phosphate <=> AMP + 5-Phospho-alpha-D-ribose 1-diphosphate (R01049, EC 2.7.6.1). Catalysed by ribose-phosphate pyrophosphokinase: AAPFHON13_02860, AAPFHON13_09040.
  D-Xylulose 5-phosphate => D-Glyceraldehyde 3-phosphate. D-Xylulose 5-phosphate + Orthophosphate <=> Acetyl phosphate + D-Glyceraldehyde 3-phosphate + H2O (R01621, EC 4.1.2.9). Catalysed by xylulose-5-phosphate/fructose-6-phosphate phosphoketolase: AAPFHON13_01660.
  alpha-D-Glucose 6-phosphate <=> beta-D-Fructose 6-phosphate (R02740, EC 5.3.1.9). Catalysed by glucose-6-phosphate isomerase: AAPFHON13_01180.
  D-Gluconic acid => 6-Phospho-D-gluconate. ATP + D-Gluconic acid <=> ADP + 6-Phospho-D-gluconate (R01737, EC 2.7.1.12). Catalysed by gluconokinase: AAPFHON13_10000.
  alpha-D-Ribose 1-phosphate <=> D-Ribose 5-phosphate (R01057, EC 5.4.2.2). Catalysed by phosphoglucomutase: AAPFHON13_12140.
  beta-D-Glucose <=> D-Glucono-1,5-lactone. beta-D-Glucose + NAD+ <=> D-Glucono-1,5-lactone + NADH + H+ (R01520, EC 1.1.1.47). Catalysed by glucose 1-dehydrogenase: AAPFHON13_04310.
  beta-D-Glucose <=> D-Glucono-1,5-lactone. beta-D-Glucose + NADP+ <=> D-Glucono-1,5-lactone + NADPH + H+ (R01521, EC 1.1.1.47). Catalysed by glucose 1-dehydrogenase: AAPFHON13_04310.

Modules complete in this genome:
  PRPP biosynthesis, ribose-5P => PRPP (M00005)
  Pentose phosphate pathway, oxidative phase, glucose-6P => ribulose-5P (M00006)
